Organism: Trichinella nelsoni. Proteins placed by automatic annotation (unreviewed entries).

Member: hexokinase (EC 2.7.1.1); glucokinase (EC 2.7.1.2). Genes: Hex-t2 (T07_4281, A0A0V0S9K5)
  D-glucose + ATP = D-glucose 6-phosphate + ADP + H(+) [RHEA:17825]
  a D-hexose + ATP = a D-hexose 6-phosphate + ADP + H(+) [RHEA:22740]
  D-fructose + ATP = D-fructose 6-phosphate + ADP + H(+) [RHEA:16125]

Pathway: hexose metabolism (carbohydrate metabolism) in Trichinella nelsoni.
